Gut microbiome atlas model msp_0613: Reactions with no subsystem (part 1 of 2)
Organism: unclassified Catabacter (metagenomic species pangenome msp_0613)
313 reactions.

- NADH + H+ + CoA-disulfide => NAD + 2 CoA in the cytosol. CoA:NAD+ oxidoreductase (EC 1.8.1.14), no gene assigned.
- Phosphate + PPi => H2O + Triphosphate in the cytosol. Triphosphate phosphohydrolase (EC 3.6.1.25, 3.6.1.1), no gene assigned.
- ADP + H+ + Triphosphate => ATP + PPi in the cytosol. ATP:polyphosphate phosphotransferase (EC 2.7.4.1), no gene assigned.
- AMP + H+ + Triphosphate <=> ADP + PPi in the cytosol. adenylate kinase (Inorganic triphosphate) (EC 2.7.4.3), no gene assigned.
- H2O + Adenosine 3-5-bisphosphate => Phosphate + AMP + H+ in the cytosol. Adenosine 3',5'-bisphosphate 3'(2')-phosphohydrolase (EC 3.1.3.7), no gene assigned.
- NH3 + S-Inosyl-L-homocysteine => H2O + S-Adenosyl-homocysteine + H+ in the cytosol. S-Adenosyl-L-homocysteine aminohydrolase (EC 3.5.4.28), no gene assigned.
- 2 S-Adenosyl-L-methionine + UroporphyrinogenIII <=> 2 S-Adenosyl-homocysteine + 4 H+ + Sirohydrochlorin in the cytosol. uroporphyrinogen methyltransferase (EC 2.1.1.107), no gene assigned.
- 2 S-Adenosyl-L-methionine + dTDP-3-amino-3,4,6-trideoxy-D-glucose <=> 2 S-Adenosyl-homocysteine + dTDP-alpha-D-desosamine in the cytosol. S-adenosyl-L-methionine:dTDP-3-amino-3,4,6-trideoxy-D-glucoseN-methyltransferase (dTDP-D-desosamine-forming) (EC 2.1.1.-), no gene assigned.
- Fe2+ + Sirohydrochlorin <=> 2 H+ + Siroheme in the cytosol. sirohydrochlorin ferrochelatase, no gene assigned.
- 54.613 H2O + 59.98 ATP + 0.001787 NAD + 4.5e-05 NADH + 0.000335 NADPH + 0.000112 NADP + 0.000168 CoA + 0.01128 NH3 + 0.000223 FAD + 0.000223 Pyridoxal phosphate + 0.000223 S-Adenosyl-L-methionine + 0.000279 Acetyl-CoA + 0.2557 L-Glutamate + 0.000223 Heme + 0.003008 Mn2+ + 0.5953 Glycine + 0.003008 Zn2+ + 0.4991 L-Alanine + 0.2091 GTP + 0.3334 L-Lysine + 0.2342 L-Aspartate + 0.000223 GSH + 0.00376 Sulfate + 0.2874 L-Arginine + 0.1298 CTP + 0.2557 L-Glutamine + 0.2097 L-Serine + 0.000223 TPP + 0.003008 Cu2+ + 0.1493 L-Methionine + 0.1401 UTP + 0.004512 Ca2+ + 0.05523 L-Tryptophan + 0.18 L-Phenylalanine + 0.134 L-Tyrosine + 3.1e-05 Malonyl-CoA + 9.8e-05 Succinyl-CoA + 0.08899 L-Cysteine + 0.000223 Tetrahydrofolate + 0.004512 Cl- + 0.4378 L-Leucine + 0.02481 dATP + 0.03327 Putrescine + 0.0921 L-Histidine + 0.000223 5-10-Methylenetetrahydrofolate + 0.2148 L-Proline + 0.2342 L-Asparagine + 0.003008 Co2+ + 0.4119 L-Valine + 0.2465 L-Threonine + 0.000223 10-Formyltetrahydrofolate + 0.000223 Chorismate + 0.000223 Riboflavin + 0.02561 dGTP + 0.007519 Mg + 0.006744 Spermidine + 0.2823 L-Isoleucine + 0.000223 5-Methyltetrahydrofolate + 0.02561 dCTP + 0.02481 TTP + 0.000223 Siroheme + 5.5e-05 Bactoprenyl diphosphate + 0.006767 Fe2+ + 0.006767 fe3 + 0.001345 two linked disacharide tripeptide murein units (uncrosslinked, middle of chain) + 0.000605 two disacharide linked murein units, tripeptide crosslinked tetrapeptide (A2pm->D-ala) (middle of chain) + 0.005381 two linked disacharide tetrapeptide murein units (uncrosslinked, middle of chain) + 0.005448 two disacharide linked murein units, tetrapeptide corsslinked tetrapeptide (A2pm->D-ala) (middle of chain) + 0.000673 three disacharide linked murein units (tetrapeptide crosslinked tetrapeptide (A2pm->D-ala) & tetrapeptide corsslinked tetrapeptide (A2pm->D-ala)) (middle of chain) => 59.81 ADP + 58.8062 Phosphate + 0.7498 PPi + 59.81 H+ + Biomass in the cytosol. Biomass_Bacteria, no gene assigned.
- NAD + D-mannitol-1-phosphate <=> NADH + H+ + D-fructose-6-phosphate in the cytosol. D-Mannitol-1-phosphate:NAD+ 5-oxidoreductase (EC 1.1.1.17), no gene assigned.
- PPi + D-fructose-6-phosphate => Phosphate + H+ + D-fructose-1,6-bisphosphate in the cytosol. Pyrophosphate:D-fructose-6-phosphate 1-phosphotransferase (EC 2.7.1.90), no gene assigned.
- CTP + D-fructose-6-phosphate => CDP + D-fructose-1,6-bisphosphate in the cytosol. CTP:D-fructose-6-phosphate 1-phosphotransferase (EC 2.7.1.11), no gene assigned.
- Phosphoenolpyruvate + CDP => Pyruvate + CTP in the cytosol. CTP:pyruvate O2-phosphotransferase (EC 2.7.1.40), no gene assigned.
- H2O + Cystathionine <=> NH3 + Pyruvate + Homocysteine in the cytosol. Cystathionine L-homocysteine-lyase (deaminating) (EC 4.4.1.8), no gene assigned.
- CoA + Pyruvate + Oxidizedferredoxin => CO2 + Acetyl-CoA + H+ + Reducedferredoxin in the cytosol. rxn05938 (EC 1.2.7.1), no gene assigned.
- Acetyl-CoA + Maltose => CoA + Acetyl-maltose in the cytosol. Acetyl-CoA:maltose O-acetyltransferase (EC 2.3.1.79), no gene assigned.
- Acetyl-CoA + Bekanamycin => CoA + H+ + N6'-Acetylkanamycin-B in the cytosol. Acetyl-CoA:kanamycin-B N6'-acetyltransferase (EC 2.3.1.82), no gene assigned.
- Acetyl-CoA + Chloramphenicol => CoA + Chloramphenicol 3-acetate in the cytosol. Acetyl-CoA:chloramphenicol O3-acetyltransferase (EC 2.3.1.28), no gene assigned.
- Acetyl-CoA + Glutaconic acid <=> Acetate + Glutaconyl-1-CoA in the cytosol. (E)-Glutaconate CoA-transferase (EC 2.8.3.12), no gene assigned.
- Acetyl-CoA + 2-Deoxystreptamine antibiotic => CoA + N3'-Acetyl-2-deoxystreptamine antibiotic in the cytosol. Acetyl-CoA:2-deoxystreptamine-antibiotic N3'-acetyltransferase (EC 2.3.1.81), no gene assigned.
- Acetyl-CoA + Carboxybiotin-carboxyl-carrier protein => Malonyl-CoA + Holo-[carboxylase] in the cytosol. Acetyl-CoA:carbon-dioxide ligase (ADP-forming) (EC 6.4.1.2), no gene assigned.
- ATP + H2CO3 + Holo-[carboxylase] <=> ADP + Phosphate + H+ + Carboxybiotin-carboxyl-carrier protein in the cytosol. biotin-carboxyl-carrier-protein:carbon-dioxide ligase (ADP-forming) (EC 6.3.4.14), no gene assigned.
- Acetyl-CoA + D-Glucose => CoA + 6-Acetyl-D-glucose in the cytosol. D-glucose O-acetyltransferase (EC 2.3.1.79), no gene assigned.
- Acetyl-CoA + Spermidine => CoA + H+ + N8-Acetylspermidine in the cytosol. Spermidine acetyltransferase (N8) (EC 2.3.1.57), no gene assigned.
- 2 Acetyl-CoA + Spermine => 2 CoA + 2 H+ + N1,N12-Diacetylspermine in the cytosol. Spermidine acetyltransferase (spermine) (EC 2.3.1.57), no gene assigned.
- Acetyl-CoA + 2-Oxoglutarate => CoA + H+ + trans-homoaconitate in the cytosol. alpha-ketoglutarate:CoA ligase (EC 4.1.3.-), no gene assigned.
- H2O + 4-Coumaroyl-CoA <=> Acetyl-CoA + p-Hydroxybenzaldehyde in the cytosol. Enoyl-CoA hydratase/aldolase, no gene assigned.
- H2O + NAD + CoA + 4-Coumaroyl-CoA <=> NADH + Acetyl-CoA + H+ + 4-hydroxybenoyl-CoA in the cytosol. 4-hydroxybenzoyl-CoA formation, no gene assigned.
- Acetyl-CoA + Phosphinothricin <=> CoA + N-Acetylphinothricin in the cytosol. acetyl-CoA:phosphinothricin N-acetyltransferase (EC 2.3.1.183), no gene assigned.
- H2O + 4-hydroxybenoyl-CoA <=> CoA + H+ + 4-Hydroxybenzoate in the cytosol. 4-hydroxybenzoate formation, no gene assigned.
- NAD + 4-Hydroxy-benzylalcohol <=> NADH + H+ + p-Hydroxybenzaldehyde in the cytosol. 4-hydroxy-benzyl-alcohol dehydrogenase, no gene assigned.
- 2 L-Glutamate + Oxidizedferredoxin <=> 2-Oxoglutarate + L-Glutamine + 2 H+ + Reducedferredoxin in the cytosol. L-Glutamate:ferredoxin oxidoreductase (transaminating) (EC 1.4.7.1), no gene assigned.
- 2-Oxoglutarate + 4-Hydroxy-L-glutamate <=> L-Glutamate + 4-Hydroxy-2-oxoglutarate in the cytosol. 4-Hydroxy-L-glutamate:2-oxoglutarate aminotransferase (EC 2.6.1.23, 2.6.1.1), no gene assigned.
- ATP + L-Glutamate + 10-Formyltetrahydrofolate => ADP + Phosphate + H+ + 10-Formyl-THF-L-glutamate in the cytosol. 10-Formyltetrahydrofolate:L-glutamate ligase (ADP-forming) (EC 6.3.2.12, 6.3.2.17), no gene assigned.
- ATP + L-Glutamate + 10-Formyl-THF-L-glutamate => ADP + Phosphate + H+ + 10-Formyl-THF-polyglutamate in the cytosol. 10-Formyltetrahydrofolyl L-glutamate:L-glutamate gamma-ligase (EC 6.3.2.17), no gene assigned.
- L-Glutamate + H+ + L-3-Cyanoalanine => H2O + CO2 + gamma-Glutamyl-3-aminopropiononitrile in the cytosol. (5-Glutamyl)-peptide:amino-acid 5-glutamyltransferase (EC 2.3.2.2), no gene assigned.
- H2O + R-S-Glutathione <=> L-Glutamate + R-S-Alanylglycine in the cytosol. (5-Glutamyl)-peptide:amino-acid 5-glutamyltransferase (EC 2.3.2.2), no gene assigned.
- NADPH + CO2 + 2-Oxoglutarate => NADP + 2 H+ + Oxalosuccinate in the cytosol. Oxalosuccinate:NADP+ oxidoreductase (decarboxylating) (EC 1.1.1.42), no gene assigned.
- CO2 + H+ + Succinyl-CoA + Reducedferredoxin <=> CoA + 2-Oxoglutarate + Oxidizedferredoxin in the cytosol. 2-oxoglutarate synthase (rev) (EC 1.2.7.3), no gene assigned.
- NADH + 2-Oxoglutarate + H+ => NAD + 2-Hydroxyglutarate in the cytosol. rxn11732 (EC 1.1.1.95), no gene assigned.
- 2 Oxidizedferredoxin + H2 => 2 H+ + 2 Reducedferredoxin in the cytosol. Reduced ferredoxin:H+ oxidoreductase (EC 1.12.7.2), no gene assigned.
- CoA + 2-Oxobutyrate + Oxidizedferredoxin <=> CO2 + H+ + Propionyl-CoA + Reducedferredoxin in the cytosol. 2-oxobutanoate:ferredoxin 2-oxidoreductase (CoA-propionylating) (EC 1.2.7.1, 1.2.7.2), no gene assigned.
- CO2 + H+ + S-2-(Indol-3-yl)acetyl-CoA + Reducedferredoxin => CoA + Indolepyruvate + Oxidizedferredoxin in the cytosol. 3-(indol-3-yl)pyruvate:ferredoxin oxidoreductase (EC 1.2.7.8), no gene assigned.
- CoA + Pyruvate + FMN + H+ => CO2 + Acetyl-CoA + FMNH2 in the cytosol. PDH2 (EC 1.2.7.1), no gene assigned.
- 5-10-Methylenetetrahydrofolate + dUMP + FMNH2 <=> FMN + Tetrahydrofolate + dTMP in the cytosol. TMDSf (EC 2.1.1.45), no gene assigned.
- 4-oxalcitromalate <=> Pyruvate + Oxaloacetate in the cytosol. 4-oxalcitromalate aldolase (EC 4.1.3.17), no gene assigned.
- H2O + Pyruvate + Glyceraldehyde3-phosphate => Phosphate + CO2 + 1-Deoxy-D-xylulose in the cytosol. Hypothetical enzyme, no gene assigned.
- L-Tyrosine + L-Cysteine + 1-Deoxy-D-xylulose => H2O + CO2 + NH3 + Pyruvate + 2 H+ + 4-Methyl-5--2-hydroxyethyl-thiazole + 4-Hydroxy-benzylalcohol in the cytosol. thiazole synthesis from xylulose, no gene assigned.
- Pyruvate + dCTP <=> Phosphoenolpyruvate + dCDP in the cytosol. rxn90004 (EC 2.7.1.40), no gene assigned.
- UDP + Phosphoenolpyruvate => Pyruvate + UTP in the cytosol. UTP:pyruvate O2-phosphotransferase (EC 2.7.1.40), no gene assigned.
- Pyruvate + TTP <=> Phosphoenolpyruvate + dTDP in the cytosol. rxn90005 (EC 2.7.1.40), no gene assigned.
- Phosphoenolpyruvate + IDP => Pyruvate + ITP in the cytosol. ITP:pyruvate O2-phosphotransferase (EC 2.7.1.40), no gene assigned.
- ITP + D-fructose-6-phosphate => IDP + D-fructose-1,6-bisphosphate in the cytosol. ITP:D-fructose-6-phosphate 1-phosphotransferase (EC 2.7.1.11), no gene assigned.
- AMP + ITP <=> ADP + IDP in the cytosol. adentylate kinase (ITP) (EC 2.7.4.3), no gene assigned.
- ITP + Sedoheptulose7-phosphate => IDP + Sedoheptulose 1,7-bisphosphate in the cytosol. ITP:Sedoheptulose 7-phosphate 1-phosphotransferase (EC 2.7.1.11), no gene assigned.
- UTP + D-fructose-6-phosphate => UDP + D-fructose-1,6-bisphosphate in the cytosol. UTP:D-fructose-6-phosphate 1-phosphotransferase (EC 2.7.1.11), no gene assigned.
- UTP + Sedoheptulose7-phosphate => UDP + Sedoheptulose 1,7-bisphosphate in the cytosol. UTP:Sedoheptulose 7-phosphate 1-phosphotransferase (EC 2.7.1.11), no gene assigned.
- UTP + N-Acetyl-D-glucosamine1-phosphate <=> PPi + UDP-N-acetyl-D-galactosamine in the cytosol. UDP-N-acetylglucosamine diphosphorylase (EC 2.7.7.23), no gene assigned.
- H2O + UDP-N-acetyl-D-galactosamine => UMP + N-Acetyl-D-galactosamine 1-phosphate in the cytosol. UDP-N-acetyl-D-galactosamine pyrophosphohydrolase (periplasm) (EC 3.6.1.45), no gene assigned.
- Undecaprenylphosphate + UDP-N-acetylmuramoyl-L-alanyl-D-glutamyl-L-lysyl-D-alanyl-D-alanine <=> UMP + N-acetylmuramoyl-L-alanyl-D-glutamyl-L-lysyl-D-alanyl-D-alanine-diphosphoundecaprenol in the cytosol. UDPMurAc(oyl-L-Ala-D-gamma-Glu-L-Lys-D-Ala-D-Ala):undecaprenyl- (EC 2.7.8.13), no gene assigned.
- UDP-N-acetylglucosamine + N-acetylmuramoyl-L-alanyl-D-glutamyl-L-lysyl-D-alanyl-D-alanine-diphosphoundecaprenol <=> UDP + Undecaprenyl-diphospho-N-acetylmuramoyl-(N-acetylglucosamine)-L-alanyl-D-glutamyl-L-lysyl-D-alanyl-D-alanine in the cytosol. UDP-N-acetylglucosamine-N-acetylmuramyl-(pentapeptide)pyrophosphoryl-undecaprenol N-acetylglucosamine transferase (EC 2.4.1.227), no gene assigned.
- ATP + NH3 + Undecaprenyl-diphospho-N-acetylmuramoyl-(N-acetylglucosamine)-L-alanyl-D-glutamyl-L-lysyl-D-alanyl-D-alanine => ADP + Phosphate + H+ + Undecaprenyl-diphospho-N-acetylmuramoyl-(N-acetylglucosamine)-L-alanyl-D-glutaminyl-L-lysyl-D-alanyl-D-alanine in the cytosol. Undecaprenyl-diphospho-N-acetylmuramoyl-(N-acetylglucosamine)- (EC 6.3.1.2), no gene assigned.
- H2O + N-Acetyl-D-galactosamine 1-phosphate => Phosphate + H+ + N-Acetyl-D-chondrosamine in the cytosol. N-acetyl-D-galactosamine 1-phosphatase (periplasm) (EC 3.1.3.10), no gene assigned.
- UTP + Mevalonic acid => UDP + 5-phosphomevalonate in the cytosol. mevalonate kinase (utp) (EC 2.7.1.36), no gene assigned.
- CTP + Sedoheptulose7-phosphate => CDP + Sedoheptulose 1,7-bisphosphate in the cytosol. CTP:Sedoheptulose 7-phosphate 1-phosphotransferase (EC 2.7.1.11), no gene assigned.
- CTP + 1,2-didodecanoyl-sn-glycerol 3-phosphate <=> PPi + CDP-1,2-didodecanoylglycerol in the cytosol. CDP-diacylglycerol synthetase (n-C12:0) (EC 2.7.7.41), no gene assigned.
- Glycerol-3-phosphate + CDP-1,2-didodecanoylglycerol <=> CMP + Phosphatidylglycerophosphate didodecanoyl in the cytosol. Phosphatidylglycerol synthase (n-C12:0) (EC 2.7.8.5), no gene assigned.
- CTP + 1,2-ditetradecanoyl-sn-glycerol 3-phosphate <=> PPi + CDP-1,2-ditetradecanoylglycerol in the cytosol. CDP-diacylglycerol synthetase (n-C14:0) (EC 2.7.7.41), no gene assigned.
- Glycerol-3-phosphate + CDP-1,2-ditetradecanoylglycerol <=> CMP + Phosphatidylglycerophosphate ditetradecanoyl in the cytosol. Phosphatidylglycerol synthase (n-C14:0) (EC 2.7.8.5), no gene assigned.
- CTP + 1,2-ditetradec-7-enoyl-sn-glycerol 3-phosphate <=> PPi + CDP-1,2-ditetradec-7-enoylglycerol in the cytosol. CDP-diacylglycerol synthetase (n-C14:1) (EC 2.7.7.41), no gene assigned.
- Glycerol-3-phosphate + CDP-1,2-ditetradec-7-enoylglycerol <=> CMP + Phosphatidylglycerophosphate ditetradec-7-enoyl in the cytosol. Phosphatidylglycerol synthase (n-C14:1) (EC 2.7.8.5), no gene assigned.
- CTP + 1,2-dihexadecanoyl-sn-glycerol 3-phosphate <=> PPi + CDP-1,2-dihexadecanoylglycerol in the cytosol. CDP-diacylglycerol synthetase (n-C16:0) (EC 2.7.7.41), no gene assigned.
- Glycerol-3-phosphate + CDP-1,2-dihexadecanoylglycerol => CMP + Phosphatidylglycerophosphate dihexadecanoyl in the cytosol. Phosphatidylglycerol synthase (n-C16:0) (EC 2.7.8.5), no gene assigned.
- CTP + 1,2-dihexadec-9-enoyl-sn-glycerol 3-phosphate <=> PPi + CDP-1,2-dihexadec-9-enoylglycerol in the cytosol. CDP-diacylglycerol synthetase (n-C16:1) (EC 2.7.7.41), no gene assigned.
- Glycerol-3-phosphate + CDP-1,2-dihexadec-9-enoylglycerol <=> CMP + Phosphatidylglycerophosphate dihexadec-9-enoyl in the cytosol. Phosphatidylglycerol synthase (n-C16:1) (EC 2.7.8.5), no gene assigned.
- CTP + 1,2-dioctadecanoyl-sn-glycerol 3-phosphate <=> PPi + CDP-1,2-dioctadecanoylglycerol in the cytosol. CDP-diacylglycerol synthetase (n-C18:0) (EC 2.7.7.41), no gene assigned.
- Glycerol-3-phosphate + CDP-1,2-dioctadecanoylglycerol <=> CMP + Phosphatidylglycerophosphate dioctadecanoyl in the cytosol. Phosphatidylglycerol synthase (n-C18:0) (EC 2.7.8.5), no gene assigned.
- CTP + 1,2-dioctadec-11-enoyl-sn-glycerol 3-phosphate <=> PPi + CDP-1,2-dioctadec-11-enoylglycerol in the cytosol. CDP-diacylglycerol synthetase (n-C18:1) (EC 2.7.7.41), no gene assigned.
- Glycerol-3-phosphate + CDP-1,2-dioctadec-11-enoylglycerol <=> CMP + Phosphatidylglycerophosphate dioctadec-11-enoyl in the cytosol. Phosphatidylglycerol synthase (n-C18:1) (EC 2.7.8.5), no gene assigned.
- CTP + flavodoxin (reduced) <=> H2O + dCTP + flavodoxin (oxidized) in the cytosol. ribonucleoside-triphosphate reductase (CTP) (flavodoxin), no gene assigned.
- NADPH + H+ + flavodoxin (oxidized) <=> NADP + flavodoxin (reduced) in the cytosol. flavodoxin reductase (NADPH) (EC 1.18.1.2), no gene assigned.
- ATP + flavodoxin (reduced) <=> H2O + dATP + flavodoxin (oxidized) in the cytosol. ribonucleoside-triphosphate reductase (ATP) (flavodoxin), no gene assigned.
- H+ + dATP + 3-Phosphoglycerate <=> dADP + 1,3-Bisphospho-D-glycerate in the cytosol. rxn90003 (EC 2.7.2.3), no gene assigned.
- H+ + 3-Phosphoglycerate + dGTP <=> 1,3-Bisphospho-D-glycerate + dGDP in the cytosol. rxn90002 (EC 2.7.2.3), no gene assigned.
- CTP + L-Cysteine + 4-phosphopantothenate => Phosphate + H+ + CDP + (R)-4'-Phosphopantothenoyl-L-cysteine in the cytosol. phosphopantothenate-cysteine ligase (EC 6.3.2.5), no gene assigned.
- CTP + 1,2-diisoheptadecanoyl-sn-glycerol 3-phosphate <=> PPi + CDP-1,2-diisoheptadecanoylglycerol in the cytosol. isoheptadecanoyl-phosphatidate cytidylyltransferase (EC 2.7.7.41), no gene assigned.
- Glycerol-3-phosphate + CDP-1,2-diisoheptadecanoylglycerol => CMP + Diisoheptadecanoylphosphatidylglycerophosphate in the cytosol. isoheptadecanoyl-CDPdiacylglycerol:sn-glycerol-3-phosphate 3-phosphatidyltransferase (EC 2.7.8.5), no gene assigned.
- CTP + 1,2-dianteisoheptadecanoyl-sn-glycerol 3-phosphate <=> PPi + CDP-1,2-dianteisoheptadecanoylglycerol in the cytosol. anteisoheptadecanoyl-phosphatidate cytidylyltransferase (EC 2.7.7.41), no gene assigned.
- Glycerol-3-phosphate + CDP-1,2-dianteisoheptadecanoylglycerol => CMP + Dianteisoheptadecanoylphosphatidylglycerophosphate in the cytosol. anteisoheptadecanoyl-CDPdiacylglycerol:sn-glycerol-3-phosphate 3-phosphatidyltransferase (EC 2.7.8.5), no gene assigned.
- CTP + 1,2-diisotetradecanoyl-sn-glycerol 3-phosphate <=> PPi + CDP-1,2-diisotetradecanoylglycerol in the cytosol. isotetradecanoyl-phosphatidate cytidylyltransferase (EC 2.7.7.41), no gene assigned.
- Glycerol-3-phosphate + CDP-1,2-diisotetradecanoylglycerol => CMP + Diisotetradecanoylphosphatidylglycerophosphate in the cytosol. isotetradecanoyl-CDPdiacylglycerol:sn-glycerol-3-phosphate 3-phosphatidyltransferase (EC 2.7.8.5), no gene assigned.
- CTP + 1,2-diisopentadecanoyl-sn-glycerol 3-phosphate <=> PPi + CDP-1,2-diisopentadecanoylglycerol in the cytosol. isopentadecanoyl-phosphatidate cytidylyltransferase (EC 2.7.7.41), no gene assigned.
- Glycerol-3-phosphate + CDP-1,2-diisopentadecanoylglycerol => CMP + Diisopentadecanoylphosphatidylglycerophosphate in the cytosol. isopentadecanoyl-CDPdiacylglycerol:sn-glycerol-3-phosphate 3-phosphatidyltransferase (EC 2.7.8.5), no gene assigned.
- CTP + 1,2-dianteisopentadecanoyl-sn-glycerol 3-phosphate <=> PPi + CDP-1,2-dianteisopentadecanoylglycerol in the cytosol. anteisopentadecanoyl-phosphatidate cytidylyltransferase (EC 2.7.7.41), no gene assigned.
- Glycerol-3-phosphate + CDP-1,2-dianteisopentadecanoylglycerol => CMP + Dianteisopentadecanoylphosphatidylglycerophosphate in the cytosol. anteisopentadecanoyl-CDPdiacylglycerol:sn-glycerol-3-phosphate 3-phosphatidyltransferase (EC 2.7.8.5), no gene assigned.
- CTP + 1,2-diisohexadecanoyl-sn-glycerol 3-phosphate <=> PPi + CDP-1,2-diisohexadecanoylglycerol in the cytosol. isohexadecanoyl-phosphatidate cytidylyltransferase (EC 2.7.7.41), no gene assigned.
- Glycerol-3-phosphate + CDP-1,2-diisohexadecanoylglycerol => CMP + Diisohexadecanoylphosphatidylglycerophosphate in the cytosol. isohexadecanoyl-CDPdiacylglycerol:sn-glycerol-3-phosphate 3-phosphatidyltransferase (EC 2.7.8.5), no gene assigned.
- D-glucose-6-phosphate <=> D-fructose-6-phosphate in the cytosol. D-Glucose-6-phosphate ketol-isomerase (EC 5.3.1.9), no gene assigned.
- D-mannose-6-phosphate <=> D-fructose-6-phosphate in the cytosol. D-Mannose-6-phosphate ketol-isomerase (EC 5.3.1.8), no gene assigned.
- NADP + trans-1,2-Dihydrobenzene-1,2-diol => NADPH + H+ + Catechol in the cytosol. trans-1,2-dihydrobenzene-1,2-diol:NADP+ oxidoreductase (EC 1.3.1.20), no gene assigned.
- H2O + cellobiose 6-phoshate => D-Glucose + D-glucose-6-phosphate in the cytosol. 6-Phospho-beta-D-glucosyl-(1,4)-D-gluxose glucohydrolase (EC 3.2.1.86), no gene assigned.
- Maltose + Maltohexaose <=> D-Glucose + Maltoheptaose in the cytosol. Amylomaltase (maltohexaose) (EC 2.4.1.25), no gene assigned.
- ATP + D-Glucose => ADP + beta-D-Glucose 6-phosphate in the cytosol. Glucokinase (EC 2.7.1.2), no gene assigned.
- H2O + alpha-Methyl-D-glucoside <=> D-Glucose + Methanol in the cytosol. beta-glucosidase (methyl-alpha-D-glucoside) (EC 3.2.1.21), no gene assigned.
- H2O + beta-Methylglucoside <=> D-Glucose + Methanol in the cytosol. beta-glucosidase (EC 3.2.1.21), no gene assigned.
- H2O + Glycerophosphodiester => Alcohol + Glycerol-3-phosphate in the cytosol. Glycerophosphodiester glycerophosphohydrolase (EC 3.1.4.46), no gene assigned.
- Glycerol-3-phosphate + 0.1 Palmitoyl-CoA + 0.03 strcoa + 0.03 Myristoyl-CoA + 0.07 fa11coa + 0.17 fa12coa + 0.01 fa1coa + 0.2 fa3coa + 0.34 fa4coa + 0.05 fa6coa <=> CoA + 0.01 1ag3p_BS in the cytosol. G3POA_BS (EC 2.3.1.15), no gene assigned.
- Glycerol-3-phosphate + 0.1 Palmitoyl-CoA + 0.03 strcoa + 0.03 Myristoyl-CoA + 0.07 Iso-C17:0 CoA + 0.17 Anteiso-C17:0 CoA + 0.01 Iso-C14:0 CoA + 0.2 Iso-C15:0 CoA + 0.34 Anteiso-C15:0 CoA + 0.05 Iso-C16:0 CoA <=> CoA + 0.01 1ag3p_BS in the cytosol. glycerol-3-phosphate O-acyltransferase (EC 2.3.1.15), no gene assigned.
- Glycerol-3-phosphate + Dodecanoyl-ACP => ACP + 1-dodecanoyl-sn-glycerol 3-phosphate in the cytosol. glycerol-3-phosphate acyltransferase (C12:0) (EC 2.3.1.15), no gene assigned.
- Tetradecenoyl-ACP + 1-tetradec-7-enoyl-sn-glycerol 3-phosphate <=> ACP + 1,2-ditetradec-7-enoyl-sn-glycerol 3-phosphate in the cytosol. 1-tetradec-7-enoyl-sn-glycerol 3-phosphate O-acyltransferase (n-C14:1) (EC 2.3.1.51), no gene assigned.
- Octadecenoyl-ACP + 1-octadec-11-enoyl-sn-glycerol 3-phosphate <=> ACP + 1,2-dioctadec-11-enoyl-sn-glycerol 3-phosphate in the cytosol. 1-octadec-7-enoyl-sn-glycerol 3-phosphate O-acyltransferase (n-C18:1) (EC 2.3.1.51), no gene assigned.
- Glycerol-3-phosphate + Tetradecenoyl-ACP <=> ACP + 1-tetradec-7-enoyl-sn-glycerol 3-phosphate in the cytosol. glycerol-3-phosphate acyltransferase (C14:1) (EC 2.3.1.15), no gene assigned.
- Glycerol-3-phosphate + Octadecenoyl-ACP <=> ACP + 1-octadec-11-enoyl-sn-glycerol 3-phosphate in the cytosol. glycerol-3-phosphate acyltransferase (C18:1) (EC 2.3.1.15), no gene assigned.
- Dodecanoyl-ACP + 1-dodecanoyl-sn-glycerol 3-phosphate => ACP + 1,2-didodecanoyl-sn-glycerol 3-phosphate in the cytosol. 1-tetradecanoyl-sn-glycerol 3-phosphate O-acyltransferase (n-C12:0) (EC 2.3.1.51), no gene assigned.
- Glycerol-3-phosphate + Myristoyl-ACP => ACP + 1-tetradecanoyl-sn-glycerol 3-phosphate in the cytosol. glycerol-3-phosphate acyltransferase (C14:0) (EC 2.3.1.15), no gene assigned.
- Myristoyl-ACP + 1-tetradecanoyl-sn-glycerol 3-phosphate => ACP + 1,2-ditetradecanoyl-sn-glycerol 3-phosphate in the cytosol. 1-tetradecanoyl-sn-glycerol 3-phosphate O-acyltransferase (n-C14:0) (EC 2.3.1.51), no gene assigned.
- Myristoyl-CoA + 1-tetradecanoyl-sn-glycerol 3-phosphate => CoA + 1,2-ditetradecanoyl-sn-glycerol 3-phosphate in the cytosol. myristoyl-1-acylglycerol-3-phosphate O-acyltransferase (EC 2.3.1.51), no gene assigned.
- Glycerol-3-phosphate + Palmitoyl-ACP => ACP + 1-hexadecanoyl-sn-glycerol 3-phosphate in the cytosol. glycerol-3-phosphate acyltransferase (C16:0) (EC 2.3.1.15), no gene assigned.
- Palmitoyl-ACP + 1-hexadecanoyl-sn-glycerol 3-phosphate => ACP + 1,2-dihexadecanoyl-sn-glycerol 3-phosphate in the cytosol. 1-hexadecanoyl-sn-glycerol 3-phosphate O-acyltransferase (n-C16:0) (EC 2.3.1.51), no gene assigned.
- Palmitoyl-CoA + 1-hexadecanoyl-sn-glycerol 3-phosphate => CoA + 1,2-dihexadecanoyl-sn-glycerol 3-phosphate in the cytosol. palmitoyl-1-acylglycerol-3-phosphate O-acyltransferase (EC 2.3.1.51), no gene assigned.
- Glycerol-3-phosphate + Hexadecenoyl-ACP => ACP + 1-hexadec-9-enoyl-sn-glycerol 3-phosphate in the cytosol. glycerol-3-phosphate acyltransferase (C16:1) (EC 2.3.1.15), no gene assigned.
- Hexadecenoyl-ACP + 1-hexadec-9-enoyl-sn-glycerol 3-phosphate => ACP + 1,2-dihexadec-9-enoyl-sn-glycerol 3-phosphate in the cytosol. 1-hexadec-7-enoyl-sn-glycerol 3-phosphate O-acyltransferase (n-C16:1) (EC 2.3.1.51), no gene assigned.
- Glycerol-3-phosphate + Octadecanoyl-ACP => ACP + 1-octadecanoyl-sn-glycerol 3-phosphate in the cytosol. glycerol-3-phosphate acyltransferase (C18:0) (EC 2.3.1.15), no gene assigned.
- Octadecanoyl-ACP + 1-octadecanoyl-sn-glycerol 3-phosphate => ACP + 1,2-dioctadecanoyl-sn-glycerol 3-phosphate in the cytosol. 1-octadecanoyl-sn-glycerol 3-phosphate O-acyltransferase (n-C18:0) (EC 2.3.1.51), no gene assigned.
- strcoa + 1-octadecanoyl-sn-glycerol 3-phosphate => CoA + 1,2-dioctadecanoyl-sn-glycerol 3-phosphate in the cytosol. stearoyl-1-acylglycerol-3-phosphate O-acyltransferase (EC 2.3.1.51), no gene assigned.
- Glycerol-3-phosphate + Palmitoyl-CoA => CoA + 1-hexadecanoyl-sn-glycerol 3-phosphate in the cytosol. palmitoyl-glycerol-3-phosphate O-acyltransferase (EC 2.3.1.15), no gene assigned.
- Glycerol-3-phosphate + Myristoyl-CoA => CoA + 1-tetradecanoyl-sn-glycerol 3-phosphate in the cytosol. myristoyl-glycerol-3-phosphate O-acyltransferase (EC 2.3.1.15), no gene assigned.
- Glycerol-3-phosphate + fa11coa => CoA + 1-isoheptadecanoyl-sn-glycerol 3-phosphate in the cytosol. isoheptadecanoyl-glycerol-3-phosphate O-acyltransferase (EC 2.3.1.15), no gene assigned.
- fa11coa + 1-isoheptadecanoyl-sn-glycerol 3-phosphate => CoA + 1,2-diisoheptadecanoyl-sn-glycerol 3-phosphate in the cytosol. isoheptadecanoyl-1-acylglycerol-3-phosphate O-acyltransferase (EC 2.3.1.51), no gene assigned.
- Glycerol-3-phosphate + fa12coa => CoA + 1-anteisoheptadecanoyl-sn-glycerol 3-phosphate in the cytosol. anteisoheptadecanoyl-glycerol-3-phosphate O-acyltransferase (EC 2.3.1.15), no gene assigned.
- fa12coa + 1-anteisoheptadecanoyl-sn-glycerol 3-phosphate => CoA + 1,2-dianteisoheptadecanoyl-sn-glycerol 3-phosphate in the cytosol. anteisoheptadecanoyl-1-acylglycerol-3-phosphate O-acyltransferase (EC 2.3.1.51), no gene assigned.
- Glycerol-3-phosphate + fa1coa => CoA + 1-isotetradecanoyl-sn-glycerol 3-phosphate in the cytosol. isotetradecanoyl-glycerol-3-phosphate O-acyltransferase (EC 2.3.1.15), no gene assigned.
- fa1coa + 1-isotetradecanoyl-sn-glycerol 3-phosphate => CoA + 1,2-diisotetradecanoyl-sn-glycerol 3-phosphate in the cytosol. isotetradecanoyl-1-acylglycerol-3-phosphate O-acyltransferase (EC 2.3.1.51), no gene assigned.
- Glycerol-3-phosphate + fa3coa => CoA + 1-isopentadecanoyl-sn-glycerol 3-phosphate in the cytosol. isopentadecanoyl-glycerol-3-phosphate O-acyltransferase (EC 2.3.1.15), no gene assigned.
- fa3coa + 1-isopentadecanoyl-sn-glycerol 3-phosphate => CoA + 1,2-diisopentadecanoyl-sn-glycerol 3-phosphate in the cytosol. isopentadecanoyl-1-acylglycerol-3-phosphate O-acyltransferase (EC 2.3.1.51), no gene assigned.
- Glycerol-3-phosphate + fa4coa => CoA + 1-anteisopentadecanoyl-sn-glycerol 3-phosphate in the cytosol. anteisopentadecanoyl-glycerol-3-phosphate O-acyltransferase (EC 2.3.1.15), no gene assigned.
- fa4coa + 1-anteisopentadecanoyl-sn-glycerol 3-phosphate => CoA + 1,2-dianteisopentadecanoyl-sn-glycerol 3-phosphate in the cytosol. anteisopentadecanoyl-1-acylglycerol-3-phosphate O-acyltransferase (EC 2.3.1.51), no gene assigned.
- Glycerol-3-phosphate + fa6coa => CoA + 1-isohexadecanoyl-sn-glycerol 3-phosphate in the cytosol. isohexadecanoyl-glycerol-3-phosphate O-acyltransferase (EC 2.3.1.15), no gene assigned.
- fa6coa + 1-isohexadecanoyl-sn-glycerol 3-phosphate => CoA + 1,2-diisohexadecanoyl-sn-glycerol 3-phosphate in the cytosol. isohexadecanoyl-1-acylglycerol-3-phosphate O-acyltransferase (EC 2.3.1.51), no gene assigned.
- H2O + Glycerone-phosphate => Phosphate + H+ + Glycerone in the cytosol. Glycerone phosphate phosphohydrolase (alkaline optimum) (EC 3.1.3.1), no gene assigned.
- H2O + sn-glycero-3-Phospho-1-inositol => Glycerol-3-phosphate + L-Inositol in the cytosol. sn-Glycero-3-phospho-1-inositol glycerophosphohydrolase (EC 3.1.4.44, 3.1.4.46), no gene assigned.
- 5-10-Methylenetetrahydrofolate + FADH2 <=> FAD + 5-Methyltetrahydrofolate in the cytosol. 5-Methyltetrahyfrofolate:(acceptor) oxidoreductase (EC 1.5.1.20, 1.7.99.5), no gene assigned.
- H2O + S-Ribosylhomocysteine => D-Ribose + Homocysteine in the cytosol. S-(5-deoxy-D-ribos-5-yl)-L-homocysteine homocysteine-lyase (EC 4.4.1.21), no gene assigned.
- H2O + Nebularine <=> D-Ribose + Purine in the cytosol. N-D-ribosylpurine ribohydrolase (EC 3.2.2.1), no gene assigned.
- Citrate <=> Isocitrate in the cytosol. citrate hydro-lyase (EC 4.2.1.3), no gene assigned.
- CELB <=> D-Glucosyl-D-mannose in the cytosol. Cellobiose 2-epimerase (EC 5.1.3.11), no gene assigned.
- H2O + Lactose-6-phosphate => Phosphate + H+ + LACT in the cytosol. Lactose 6-phosphate galactohydrolase (EC 3.2.1.23), no gene assigned.
- H2O + LACT => D-Glucose + Galactose in the cytosol. Lactose galactohydrolase (EC 3.2.1.108, 3.2.1.23), no gene assigned.